Pentose and glucuronate interconversions in Brachyspira sp. CAG:700 (metagenomic species pangenome msp_0395)
Subsystem of Gut microbiome atlas model msp_0395, a genome-scale metabolic model of Brachyspira sp. CAG:700 (metagenomic species pangenome msp_0395). It holds 11 reactions.
The model file names no subsystems; reactions are grouped by the subsystem or pathway that their identifiers have in BiGG, VMH, KEGG or MetaCyc, so a group may be only a fragment of its pathway.

- H2O + 2 NAD + UDP-glucose => 2 NADH + 3 H+ + UDPglucuronate in the cytosol. UDPglucose:NAD+ oxidoreductase (EC 1.1.1.22), no gene assigned.
- Xylose <=> D-Lyxulose in the cytosol. D-Xylose ketol-isomerase (EC 5.3.1.5), no gene assigned.
- ATP + D-Lyxulose => ADP + D-Xylulose5-phosphate in the cytosol. ATP:D-xylulose 5-phosphotransferase (EC 2.7.1.17), no gene assigned.
- Glucuronate <=> D-Fructuronate in the cytosol. D-Glucuronate ketol-isomerase (EC 5.3.1.12), no gene assigned.
- NAD + D-Mannonate <=> NADH + H+ + D-Fructuronate in the cytosol. D-Mannonate:NAD+ 5-oxidoreductase (EC 1.1.1.57), no gene assigned.
- ATP + D-Ribulose => ADP + D-Ribulose5-phosphate in the cytosol. ATP:D-ribulose 5-phosphotransferase (EC 2.7.1.16, 2.7.1.47), no gene assigned.
- D-Altronate => H2O + 2-keto-3-deoxygluconate in the cytosol. D-Altronate hydro-lyase (EC 4.2.1.7), no gene assigned.
- ATP + L-Lyxulose <=> ADP + L-Xylulose 1-phosphate in the cytosol. ATP:L-rhamnulose 1-phosphotransferase (EC 2.7.1.5), no gene assigned.
- D-Galacturonate <=> D-Tagaturonate in the cytosol. D-Galacturonate ketol-isomerase (EC 5.3.1.12), no gene assigned.
- NAD + D-Altronate <=> NADH + H+ + D-Tagaturonate in the cytosol. D-Altronate:NAD+ 3-oxidoreductase (EC 1.1.1.58), no gene assigned.
- D-Mannonate => H2O + 2-keto-3-deoxygluconate in the cytosol. D-mannonate hydro-lyase (EC 4.2.1.8), no gene assigned.